C8orf44
Organism: Homo sapiens
Evidence: text mining, prediction, high-throughput screens or automatic expansion of pathway diagrams; not curated as such by hand
Identifier: Q96CB5
Protein name: Putative uncharacterized protein C8orf44

Text-mined or predicted regulation:
Transcription factors without a cited paper, each regulates transcription of C8orf44: E2F4, EGR1, FOS, HNF4A, SPI1, STAT1 [PAZAR, DoRothEA confidence D]; ELF5, THAP11 [ReMap, DoRothEA confidence D]